Pentose and glucuronate interconversions in Lactobacillus panis DSM 6035
Subsystem of AGORA2 Lactobacillus panis DSM 6035, a genome-scale metabolic model of Lactobacillus panis DSM 6035, version 2.01. It holds 5 reactions and 8 genes.
Reactions are grouped by the subsystem they have in other AGORA2 strains.

1. L-arabinitol:NADP oxidoreductase (ABTOXy), EC 1.1.1.21
   L-arabinitol + NADP+ ⇌ L-arabinose + H+ + NADPH  (cytoplasm)
   Genes: FD32_RS03455 or FD32_RS03880 or FD32_RS05560 or FD32_RS04430

2. L-arabinose isomerase (ARAI), EC 5.3.1.4
   L-arabinose ⇌ L-Ribulose  (cytoplasm)
   Genes: FD32_RS05575

3. Lacaldehyde reductase (R-propane-1,2-diol forming), NADPH (LCARRy), EC 1.1.1.21
   H+ + (R)-lactaldehyde + NADPH ⇌ (R)-propane-1,2-diol + NADP+  (cytoplasm)
   Genes: FD32_RS03080

4. L-ribulose-phosphate 4-epimerase (RBP4E), EC 5.1.3.4
   L-Ribulose 5-phosphate ⇌ D-xylulose 5-phosphate(2-)  (cytoplasm)
   Genes: FD32_RS05590

5. xylose isomerase (XYLI1), EC 5.3.1.5
   aldehydo-D-xylose ⇌ D-xylulose  (cytoplasm)
   Genes: FD32_RS07960

Genes: FD32_RS03455, FD32_RS03880, FD32_RS05560, FD32_RS04430, FD32_RS05575, FD32_RS03080, FD32_RS05590, FD32_RS07960